Reactions with no subsystem in Pelobacter carbinolicus DSM 2380
Subsystem of EMBL GEMs Pelobacter carbinolicus DSM 2380, a genome-scale metabolic model of Pelobacter carbinolicus DSM 2380. It holds 12 reactions and 12 genes.

reaction | equation | compartment | EC | gene rule | PMID
L-alanine dehydrogenase | H+ + NADH + Ammonium + Pyruvate -> L-Alanine + H2O + NAD+ | cytosol | 1.4.1.1 | WP_011340098.1 | -
Biomass reaction | 0.000215957 10-Formyltetrahydrofolate + 0.497466 L-Alanine + 0.000215957 S-Adenosyl-L-methionine + 0.286451 L-Arginine + 0.233442 L-Asparagine + 0.233442 L-Aspartate + 52.4155 ATP + 0.00504062 Calcium + 0.00504062 Chloride + 0.000557809 CoA + 9.68419e-05 Co2+ + 0.129292 CTP + 0.000686609 Cu2+ + 0.0886878 L-Cysteine + 0.0253397 DATP + 0.0261638 DCTP + 0.0261638 DGTP + 0.0253397 DTTP + 0.000215957 FAD + 0.00650293 Fe2+ + 0.00756142 Fe3+ + 0.254849 L-Glutamine + 0.254849 L-Glutamate + 0.59329 Glycine + 0.208303 GTP + 47.0666 H2O + 0.0917461 L-Histidine + 0.281354 L-Isoleucine + 0.189029 Potassium + 0.436303 L-Leucine + 0.332324 L-Lysine + 0.148832 L-Methionine + 0.00840103 Magnesium + 0.000215957 5,10-Methylenetetrahydrofolate + 0.000669178 Mn2+ + 9.68419e-05 Menaquinol 8 + 0.00177318 NAD+ + 0.000432883 NADP+ + 0.179414 L-Phenylalanine + 0.214074 L-Proline + 0.000215957 Pyridoxal 5'-phosphate + 0.000215957 Riboflavin + 0.208977 L-Serine + 0.004201 Sulfate + 0.000215957 5,6,7,8-Tetrahydrofolate + 0.000215957 Thiamine diphosphate + 0.245675 L-Threonine + 0.0550478 L-Tryptophan + 0.133541 L-Tyrosine + 0.0968419 Undecaprenyl-diphospho-N-acetylmuramoyl-(N-acetylglucosamine)-L-ala-D-glu-meso-2,6-diaminopimeloyl-D-ala-D-ala + 0.139553 UTP + 0.409798 L-Valine + 0.000330231 Zinc -> 52.2462 ADP + 52.2462 H+ + 52.242 Phosphate + 0.749462 Diphosphate | cytosol | - | - | -
Alcohol dehydrogenase (propanol) | NAD+ + 1-Propanol <-> H+ + NADH + Propanal | cytosol | 1.1.1.202 | WP_011339922.1 or WP_011339926.1 | -
Cysteine lyase (nadph) | L-Cysteine + H+ + NADPH -> L-Alanine + Hydrogen sulfide + NADP+ | cytosol | - | WP_011339900.1 | -
3 hydroxyacyl CoA dehydrogenase  acetoacetyl CoA | Acetoacetyl-CoA + H+ + NADH <-> NAD+ + S 3 Hydroxybutyryl CoA | cytosol | - | WP_011340028.1 | -
3 hydroxyacyl CoA dehydratase  3 hydroxybutanoyl CoA | S 3 Hydroxybutyryl CoA <-> Crotonoyl-CoA + H2O | cytosol | - | - | -
Acetohydroxy acid isomeroreductase | (S)-2-Acetolactate + H+ + NADPH -> (R)-2,3-Dihydroxy-3-methylbutanoate + NADP+ | cytosol | 1.1.1.86 | WP_011342292.1 | -
Nicotinate phosphoribosyltransferase | Nicotinate D-ribonucleotide + Diphosphate <-> H+ + Nicotinate + 5-Phospho-alpha-D-ribose 1-diphosphate | cytosol | - | - | -
Phosphoglycerate kinase | 3-Phospho-D-glyceroyl phosphate + ADP <-> 3-Phospho-D-glycerate + ATP | cytosol | - | WP_011341056.1 | -
Acetaldehyde:ferredoxin oxidoreductase | Acetaldehyde + H2O + Ferredoxin (oxidized form 4:2) -> Acetate + 3 H+ + Ferredoxin (reduced form 4:2) | cytosol | - | WP_011342288.1 | -
Ferredoxin : nadp reductase | H+ + NADH + 2 NADP+ + Ferredoxin (reduced form 4:2) -> NAD+ + 2 NADPH + Ferredoxin (oxidized form 4:2) | cytosol | - | WP_011340454.1 | -
Carbon monoxide dehydrogenase / acetyl-CoA synthase 2 | H2O + Carbon monoxide + Ferredoxin (oxidized form 4:2) -> CO2 + 2 H+ + Ferredoxin (reduced form 4:2) | cytosol | - | WP_011340607.1 and WP_011340608.1 and WP_011340609.1 | -

Genes: WP_011340098.1, WP_011339922.1, WP_011339926.1, WP_011342288.1, WP_011340607.1, WP_011340608.1, WP_011340609.1, WP_011339900.1, WP_011340454.1, WP_011340028.1, WP_011342292.1, WP_011341056.1